# Cell cycle organisation > organelle division > plastid division > peptidoglycan system > UDP-N-acetylmuramic acid pentapeptide formation > enzyme MurF

Organism: Prasinoderma coloniale
Source: MapMan bin assignment (PLAZA 5.0)

Genes assigned to this bin (1):
- PRCOL_00006233

Identifier: 13.6.1.8.2.4
Parent bin: Cell cycle organisation > organelle division > plastid division > peptidoglycan system > UDP-N-acetylmuramic acid pentapeptide formation
